IFNL3: predicted functional interactions
Reactome functional interaction network. Organism: Homo sapiens.

- IFNL3 has a predicted functional interaction (classifier score) with IFNL2 (0.92).